Pathway: Ribosome biogenesis in eukaryotes - Cyphomyrmex costatus
KEGG pathway ccoa03008
Organism: Cyphomyrmex costatus (Eukaryotes > Animals > Insects > Hymenoptera)
Projected from a reference pathway through KEGG orthologs, so not all of it need apply to this organism.
Only part of this genome's gene assignments is listed here.
Class: Genetic Information Processing > Translation

Genes
* Pop1 (108775424): ribonuclease P/MRP protein subunit POP1 [K01164; EC 3.1.26.5]
* CkIIalpha (108781133): casein kinase II subunit alpha [K03097; EC 2.7.11.1]
* CkIIbeta (108772035): casein kinase II subunit beta [K03115]
* eIF6 (108776739): translation initiation factor 6 [K03264]
* Pop5 (108776478): ribonuclease P/MRP protein subunit POP5 [K03537; EC 3.1.26.5]
* Pop4 (108775632): ribonuclease P protein subunit POP4 [K03538; EC 3.1.26.5]
* drosha (108774272): ribonuclease III [K03685; EC 3.1.26.3]
* Non1 (108775867): nucleolar GTP-binding protein [K06943]
* RIOK1 (108775578): serine/threonine-protein kinase rio1-like [K07178; EC 2.7.11.1]
* RIOK2 (108774036): serine/threonine-protein kinase RIO2 [K07179; EC 2.7.11.1]
* Nmd3 (108780387): 60S ribosomal export protein NMD3 [K07562]
* Rtc1 (108771591): RNA 3'-terminal phosphate cyclase-like protein [K11108]
* Gar1 (108776464): H/ACA ribonucleoprotein complex subunit 1 [K11128]
* NHP2 (108777608): H/ACA ribonucleoprotein complex subunit 2 [K11129]
* Nop60B (108782803): H/ACA ribonucleoprotein complex subunit 4 [K11131; EC 5.4.99.-]
* 108782031: RNA-binding protein NOB1 [K11883]
* pcm (108781555): 5'-3' exoribonuclease 1 [K12618; EC 3.1.13.-]
* Rat1 (108775630): 5'-3' exoribonuclease 2 [K12619; EC 3.1.13.-]
* hoip (108780929): NHP2-like protein 1 homolog [K12845]
* 108775621: probable oligoribonuclease [K13288; EC 3.1.-.-]
* Nxt1 (108772871): NTF2-related export protein 1/2 [K14285]
* emb (108782344): exportin-1 [K14290]
* l(1)G0020 (108782033): N-acetyltransferase 10 [K14521; EC 2.3.1.-]
* Rpp25 (108773802): ribonucleases P/MRP protein subunit RPP25 [K14525; EC 3.1.26.5]
* Rpp20 (108779516): ribonuclease P/MRP protein subunit RPP20 [K14527; EC 3.1.26.5]
* 108777339: ribonucleases P/MRP protein subunit RPP40 [K14530; EC 3.1.26.5]
* 108774399: ribosome assembly protein 1 [K14536; EC 3.6.5.-]
* Ns2 (108781689): nuclear GTP-binding protein [K14537]
* Ns1 (108773571): nuclear GTP-binding protein [K14538]
* Ns3 (108776006): large subunit GTPase 1 [K14539; EC 3.6.1.-]
* Mat89Ba (108778478): U3 small nucleolar RNA-associated protein 22 [K14544]
* 108773142: ribosomal RNA-processing protein 7 [K14545]
* 108775527: U3 small nucleolar RNA-associated protein 5 [K14546]
* l(3)72Dn (108775466): U3 small nucleolar RNA-associated protein 4 [K14548]
* l(2)05287 (108772207): NET1-associated nuclear protein 1 (U3 small nucleolar RNA-associated protein 17) [K14552]
* wcd (108780996): U3 small nucleolar RNA-associated protein 18 [K14553]
* 108771521: U3 small nucleolar RNA-associated protein 21 [K14554]
* 108772004: U3 small nucleolar RNA-associated protein 13 [K14555]
* 108779786: U3 small nucleolar RNA-associated protein 12 [K14556]
* 108771701: U3 small nucleolar RNA-associated protein 6 [K14557]
* 108777678: periodic tryptophan protein 2 [K14558]
* 108773778: U3 small nucleolar RNA-associated protein MPP10 [K14559]
* 108781974: U3 small nucleolar ribonucleoprotein protein IMP3 [K14560]
* 108780947: U3 small nucleolar ribonucleoprotein protein IMP4 [K14561]
* Fib (108778825): rRNA 2'-O-methyltransferase fibrillarin [K14563; EC 2.1.1.-]
* nop5 (108778894): nucleolar protein 58 [K14565]
* Bka (108783271): U3 small nucleolar RNA-associated protein 24 [K14566]
* smid (108780868): ribosome biogenesis ATPase [K14571]
* 108771386: midasin [K14572]
* 108782498: nucleolar protein 4 [K14573]
* Sbds (108774454): ribosome maturation protein SDO1 [K14574]
* 108776295: ATPase family gene 2 protein homolog A [K14575]
* Ak6 (108774757): adenylate kinase [K18532; EC 2.7.4.3]
